A KEGG organism pathway
Organism: Colius striatus (speckled mousebird) (Eukaryotes > Animals > Birds > other Telluraves)
Projected from a reference pathway through KEGG orthologs, so not all of it need apply to this organism.

Genes
* CD4 (104560659): T-cell surface glycoprotein CD4-like [K06454]
* 104549907: C-C chemokine receptor type 5-like [K04180]
* 104549908: C-C chemokine receptor type 5-like [K04180]
* CXCR4 (104556287): C-X-C chemokine receptor type 4 [K04189]

Name of this pathway: Virion - Human immunodeficiency virus - Colius striatus (speckled mousebird)
KEGG pathway csti03260
Class: Genetic Information Processing > Information processing in viruses
